L-methionine biosynthesis via de novo pathway in Fusarium vanettenii 77-13-4

Class: Amino-acid biosynthesis. Proteins placed by automatic annotation (unreviewed entries).

Sub-pathway: L-homoserine from L-aspartate
Step 2 of 3: aspartate-semialdehyde dehydrogenase (EC 1.2.1.11). Genes: NECHADRAFT_35951 (C7YLT4)
  L-aspartate 4-semialdehyde + phosphate + NADP(+) = 4-phospho-L-aspartate + NADPH + H(+) [RHEA:24284]
Step 3 of 3: homoserine dehydrogenase (EC 1.1.1.3). Genes: NECHADRAFT_66803 (C7Z5E0), NECHADRAFT_93154 (C7Z8D8), NECHADRAFT_55300 (C7ZBU6)
  L-homoserine + NADP(+) = L-aspartate 4-semialdehyde + NADPH + H(+) [RHEA:15761]

Not placed at a step:
Other members. Genes: NECHADRAFT_60819 (C7Z0Z4)
